Organism: Yersinia enterocolitica subsp. palearctica Y11. Proteins placed by automatic annotation (unreviewed entries).

Sub-pathway: AMP from ADP
Step 1 of 1: adenylate kinase (EC 2.7.4.3). Genes: adk (Y11_20011, A0A0H3NM10)
  AMP + ATP = 2 ADP [RHEA:12973]

Sub-pathway: AMP from adenine
Step 1 of 1: adenine phosphoribosyltransferase (EC 2.4.2.7). Genes: apt (Y11_20071, A0A0H3NSB7)
  AMP + diphosphate = 5-phospho-alpha-D-ribose 1-diphosphate + adenine [RHEA:16609]

Pathway: AMP biosynthesis via salvage pathway (purine metabolism) in Yersinia enterocolitica subsp. palearctica Y11.
